Organism: Homo sapiens

Components:
1. DVL1 (Segment polarity protein dishevelled homolog DVL-1, UniProt O14640)
2. ZNF74 (Zinc finger protein 74, UniProt Q16587)

hu.MAP: huMAP3_04353.1
Evidence: machine learning method evidence used in automatic assertion (ECO:0008004)

Complex: Predicted complex DVL1-ZNF74
Complex Portal accession: CPX-19574